# Nicotinate and nicotinamide metabolism - Capnocytophaga canimorsus
KEGG pathway ccm00760
Organism: Capnocytophaga canimorsus (Prokaryotes > Bacteria > Bacteroidota > Capnocytophaga)
Genes are placed on KEGG's reference pathway by orthology. The organism may not use every step.
Class: Metabolism > Metabolism of cofactors and vitamins

## Reactions
* Nicotinate D-ribonucleotide <=> Deamino-NAD+. ATP + Nicotinate D-ribonucleotide <=> Diphosphate + Deamino-NAD+ (R03005, EC 2.7.7.18). Catalysed by nicotinate-nucleotide adenylyltransferase: Ccan_04350.
* Deamino-NAD+ => NAD+. ATP + Deamino-NAD+ + Ammonia <=> AMP + Diphosphate + NAD+ (R00189, EC 6.3.1.5). Catalysed by NAD+ synthase: Ccan_22840.
* Nicotinate D-ribonucleotide <=> Nicotinate. Nicotinate D-ribonucleotide + Diphosphate + ADP + Orthophosphate <=> Nicotinate + 5-Phospho-alpha-D-ribose 1-diphosphate + ATP + H2O + H+ (R01724, EC 6.3.4.21). Catalysed by nicotinate phosphoribosyltransferase: Ccan_19960.
* Nicotinate D-ribonucleotide => Nicotinate D-ribonucleoside. Nicotinate D-ribonucleotide + H2O <=> Nicotinate D-ribonucleoside + Orthophosphate (R03346, EC 3.1.3.5). Catalysed by 5'-nucleotidase: Ccan_10790; 5'/3'-nucleotidase: Ccan_11810.
* Nicotinate D-ribonucleoside <=> Nicotinate. Nicotinate D-ribonucleoside + Orthophosphate <=> Nicotinate + alpha-D-Ribose 1-phosphate + H+ (R02295, EC 2.4.2.1). Catalysed by purine-nucleoside phosphorylase: Ccan_20750.
* Nicotinamide => Nicotinate. Nicotinamide + H2O <=> Nicotinate + Ammonia (R01268, EC 3.5.1.19). Catalysed by nicotinamidase/pyrazinamidase: Ccan_05290.
* Nicotinamide D-ribonucleotide <=> NAD+. ATP + Nicotinamide D-ribonucleotide <=> Diphosphate + NAD+ (R00137, EC 2.7.7.18). Catalysed by nicotinate-nucleotide adenylyltransferase: Ccan_04350.
* NAD+ => NADP+. ATP + NAD+ <=> ADP + NADP+ (R00104, EC 2.7.1.23). Catalysed by NAD+ kinase: Ccan_17950.
* Nicotinamide D-ribonucleotide => Nicotinamide-beta-riboside. Nicotinamide D-ribonucleotide + H2O <=> Nicotinamide-beta-riboside + Orthophosphate (R02323, EC 3.1.3.5). Catalysed by 5'-nucleotidase: Ccan_10790; 5'/3'-nucleotidase: Ccan_11810.
* Nicotinamide-beta-riboside <=> Nicotinamide. Nicotinamide-beta-riboside + Orthophosphate <=> Nicotinamide + alpha-D-Ribose 1-phosphate (R02294, EC 2.4.2.1). Catalysed by purine-nucleoside phosphorylase: Ccan_20750.
